MapMan bin: Coenzyme metabolism > tetrahydrofolate metabolism
Species: Lolium perenne
Database: MapMan bin assignment (PLAZA 5.0)
Identifier: 7.5
Parent bin: Coenzyme metabolism
Child terms with annotated genes: Coenzyme metabolism > tetrahydrofolate metabolism > p-aminobenzoate biosynthesis (3); Coenzyme metabolism > tetrahydrofolate metabolism > pterin biosynthesis (2); Coenzyme metabolism > tetrahydrofolate metabolism > bifunctional dihydropterin diphosphokinase and dihydropteroate synthase (2); Coenzyme metabolism > tetrahydrofolate metabolism > dihydrofolate synthetase (1); Coenzyme metabolism > tetrahydrofolate metabolism > dihydrofolate reductase (3); Coenzyme metabolism > tetrahydrofolate metabolism > folyl-polyglutamate synthetase (2); Coenzyme metabolism > tetrahydrofolate metabolism > tetrahydrofolate (THF) interconversions (7); Coenzyme metabolism > tetrahydrofolate metabolism > gamma-glutamyl hydrolase (GGH) (1); Coenzyme metabolism > tetrahydrofolate metabolism > tetrahydrofolate deformylase (PURU) (1)

Coenzyme metabolism > tetrahydrofolate metabolism > p-aminobenzoate biosynthesis (3):
V3.Lp_chr3_0G9128, V3.Lp_chr6_0G7978, V3.Lp_chr7_0.1G10612

Coenzyme metabolism > tetrahydrofolate metabolism > pterin biosynthesis (2):
V3.Lp_chr2_0G23436, V3.Lp_chr7_0.1G4546

Coenzyme metabolism > tetrahydrofolate metabolism > bifunctional dihydropterin diphosphokinase and dihydropteroate synthase (2):
- V3.Lp_chr2_0G4960
- V3.Lp_chr7_0.1G10902

Coenzyme metabolism > tetrahydrofolate metabolism > dihydrofolate synthetase (1):
V3.Lp_chr5_0G2836

Coenzyme metabolism > tetrahydrofolate metabolism > dihydrofolate reductase (3):
- V3.Lp_chr6_0G6924
- V3.Lp_chr5_0G394
- V3.Lp_chr2_0G23946

Coenzyme metabolism > tetrahydrofolate metabolism > folyl-polyglutamate synthetase (2):
V3.Lp_chr2_0G5452, V3.Lp_chr4_0G28556

Coenzyme metabolism > tetrahydrofolate metabolism > tetrahydrofolate (THF) interconversions (7):
V3.Lp_chr4_0G2860 V3.Lp_chr5_0G13922 V3.Lp_chr5_0G7108 V3.Lp_chr1_0G3794 V3.Lp_chr5_0G11406 V3.Lp_chr6_0G1702 V3.Lp_chr2_0G6104

Coenzyme metabolism > tetrahydrofolate metabolism > gamma-glutamyl hydrolase (GGH) (1):
V3.Lp_chr1_0G17586

Coenzyme metabolism > tetrahydrofolate metabolism > tetrahydrofolate deformylase (PURU) (1):
V3.Lp_chr4_0G27924
